AA12G00160 targets
Aethionema arabicum, PlantRegMap

Method: promoter scan with the factor's binding motif, no further support

Genes with the motif in their promoter (491):
AA25G00155, AA25G00030, AA42G00043, AA1620G00001, AA60G00207, AA18G00188, AA44G00697, AA1G00092, AA23G00013, AA4G00301, AA14G00099, AA90G00045, AA102G00341, AA30G00147, AA740G00001, AA32G01116, AA61G00270, AA54G00364, AA336G00004, AA39G00001, AA15G00321, AA12G00217, AA32G00080, AA38G00075, AA1G00180,
AA61G00042, AA87G00025, AA105G00020, AA131G00040, AA6G00286, AA51G00034, AA39G00158, AA102G00144, AA15G00259, AA79G00029, AA27G00187, AA304G00003, AA32G00841, AA40G00161, AA26G00559, AA75G00001, AA2G00144, AA57G00006, AA61G00157, AA31G00172, AA16G00062, AA65G00166, AA5G00032, AA8G00124, AA39G00204,
AA14G00065, AA31G00603, AA32G00049, AA39G00404, AA2G00107, AA23G00061, AA721G00001, AA31G00547, AA96G00062, AA40G00410, AA128G00005, AA195G00004, AA40G00486, AA54G00067, AA32G00961, AA111G00010, AA57G00086, AA103G00019, AA46G00015, AA331G00003, AA270G00003, AA26G00037, AA31G00202, AA14G00003, AA32G00121,
AA372G00001, AA44G00602, AA97G00020, AA53G00530, AA53G01077, AA53G00034, AA17G00080, AA56G00018, AA1745G00001, AA561G00001, AA40G00221, AA65G00320, AA825G00001, AA44G00044, AA32G01115, AA46G00158, AA19G00258, AA12G00058, AA9G00203, AA35G00045, AA9G00134, AA104G00011, AA19G00326, AA19G00419, AA111G00007,
AA105G00003, AA44G00201, AA204G00006, AA54G00226, AA26G00521, AA93G00090, AA61G00182, AA26G00778, AA61G00399, AA281G00001, AA42G00019, AA53G01371, AA3165G00004, AA10G00007, AA44G00061, AA12G00091, AA21G00446, AA8G00119, AA21G00538, AA8G00303, AA44G00220, AA87G00092, AA42G00035, AA44G00442, AA18G00033,
AA24G00020, AA12G00183, AA26G00387, AA29G00196, AA61G00501, AA3G00223, AA31G00564, AA18G00042, AA305G00007, AA1165G00001, AA57G00146, AA133G00014, AA10G00069, AA207G00005, AA35G00067, AA18G00111, AA244G00011, AA57G00478, AA29G00052, AA71G00001, AA26G00517, AA65G00014, AA89G00005, AA29G00288, AA17G00059,
AA4G00155, AA15G00179, AA48G00002, AA15G00180, AA63G00020, AA31G00405, AA19G00023, AA37G00163, AA39G00029, AA8G00072, AA217G00004, AA39G00228, AA7G00044, AA31G00034, AA57G00024, AA93G00274, AA18G00194, AA65G00165, AA44G00200, AA3G00144, AA118G00031, AA26G00813, AA87G00002, AA33G00222, AA104G00002,
AA30G00127, AA42G00056, AA61G00377, AA31G00033, AA39G00224, AA60G00119, AA93G00066, AA1G00030, AA39G00441, AA96G00066, AA9G00184, AA128G00001, AA13G00031, AA106G00002, AA246G00015, AA53G00433, AA1439G00001, AA32G00048, AA57G00357, AA31G00335, AA87G00401, AA1054G00001, AA53G01164, AA53G00013, AA592G00001,
AA168G00017, AA96G00113, AA18G00189, AA15G00017, AA26G00779, AA901G00001, AA23G00060, AA946G00003, AA15G00127, AA32G01103, AA26G00270, AA32G01104, AA87G00208, AA26G00621, AA11G00057, AA226G00006, AA52G00043, AA32G00094, AA84G00014, AA141G00001, AA65G00123, AA36G00014, AA41G00043, AA19G00236, AA21G00016,
AA65G00098, AA70G00006, AA57G00329, AA467G00002, AA31G00565, AA33G00194, AA53G01285, AA19G00428, AA21G00416, AA61G00688, AA1615G00001, AA53G00662, AA9G00133, AA65G00196, AA93G00081, AA250G00003, AA40G00495, AA32G00721, AA75G00002, AA66G00013, AA666G00001, AA29G00064, AA19G00424, AA65G00086, AA31G00424,
AA43G00027, AA14G00090, AA42G00045, AA6G00076, AA53G01112, AA318G00005, AA87G00233, AA31G00246, AA37G00188, AA8G00029, AA26G00822, AA32G00650, AA32G00576, AA39G00401, AA5G00055, AA21G00321, AA37G00198, AA324G00005, AA98G00015, AA53G00594, AA23G00044, AA32G00467, AA424G00005, AA6G00240, AA10G00341,
AA415G00004, AA251G00002, AA53G00935, AA1G00033, AA21G00264, AA53G00318, AA40G00170, AA87G00080, AA19G00051, AA43G00021, AA129G00008, AA32G00267, AA62G00002, AA39G00655, AA39G00247, AA32G00043, AA57G00142, AA40G00560, AA18G00131, AA26G00230, AA124G00015, AA61G00335, AA3G00143, AA32G00045, AA57G00187,
AA87G00024, AA30G00225, AA4G00082, AA65G00087, AA19G00331, AA47G00034, AA97G00040, AA37G00111, AA61G00285, AA12G00185, AA37G00124, AA2G00034, AA3G00233, AA143G00001, AA69G00010, AA40G00549, AA9G00182, AA3G00142, AA144G00002, AA12G00180, AA57G00402, AA30G00187, AA1614G00001, AA1034G00001, AA193G00003,
AA65G00183, AA39G00587, AA231G00015, AA31G00459, AA181G00006, AA32G00401, AA57G00518, AA31G00491, AA39G00633, AA31G00331, AA87G00271, AA21G00081, AA369G00004, AA26G00544, AA715G00002, AA60G00047, AA32G00951, AA131G00063, AA22G00061, AA26G00718, AA40G00626, AA150G00006, AA43G00080, AA171G00001, AA363G00002,
AA9G00116, AA87G00003, AA2001G00001, AA40G00255, AA18G00166, AA53G01391, AA93G00238, AA60G00210, AA15G00091, AA87G00259, AA54G00373, AA354G00002, AA31G00395, AA31G00600, AA19G00459, AA82G00020, AA29G00293, AA53G01173, AA26G00239, AA26G00018, AA11G00101, AA57G00494, AA19G00265, AA44G00307, AA65G00057,
AA44G00364, AA119G00002, AA44G00658, AA67G00024, AA24G00050, AA24G00040, AA87G00338, AA19G00089, AA58G00001, AA151G00003, AA30G00269, AA26G00388, AA61G00140, AA102G00314, AA21G00495, AA46G00016, AA39G00652, AA17G00004, AA26G00113, AA1399G00001, AA118G00068, AA75G00003, AA40G00516, AA32G00194, AA246G00005,
AA25G00141, AA326G00007, AA32G00679, AA53G00602, AA102G00116, AA44G00259, AA102G00200, AA31G00195, AA32G00042, AA3G00095, AA62G00021, AA65G00107, AA15G00271, AA34G00037, AA21G00185, AA12G00131, AA44G00475, AA74G00020, AA57G00275, AA105G00009, AA10G00018, AA37G00112, AA17G00118, AA23G00084, AA39G00620,
AA39G00220, AA345G00003, AA8G00277, AA93G00129, AA42G00052, AA8G00077, AA36G00012, AA203G00002, AA65G00248, AA61G00172, AA5G00050, AA19G00333, AA26G00210, AA32G00044, AA13G00056, AA33G00011, AA96G00123, AA149G00012, AA8G00020, AA13G00029, AA40G00673, AA31G00270, AA43G00105, AA32G00542, AA32G00047,
AA53G00051, AA19G00353, AA37G00110, AA92G00003, AA219G00010, AA33G00060, AA32G00654, AA511G00001, AA3G00048, AA37G00183, AA32G00886, AA54G00379, AA36G00013, AA3G00058, AA12G00096, AA37G00003, AA39G00238, AA44G00476, AA40G00254, AA87G00112, AA16G00130, AA239G00008, AA32G00295, AA132G00006, AA26G00710,
AA60G00046, AA10G00058, AA26G00286, AA10G00218, AA4G00184, AA87G00009, AA32G00046, AA19G00235, AA53G01345, AA8G00021, AA31G00644, AA4G00153, AA90G00041, AA26G00011, AA53G01408, AA19G00264
